(R)-mevalonate biosynthesis in Trichoderma asperellum CBS 433.97

Class: Metabolic intermediate biosynthesis. Proteins placed by automatic annotation (unreviewed entries).

Sub-pathway: (R)-mevalonate from acetyl-CoA
Step 3 of 3: hydroxymethylglutaryl-CoA reductase (NADPH) (EC 1.1.1.34). Genes: M441DRAFT_25621 (A0A2T3ZFM9)
  (R)-mevalonate + 2 NADP(+) + CoA = (3S)-3-hydroxy-3-methylglutaryl-CoA + 2 NADPH + 2 H(+) [RHEA:15989]
